Entner-Doudoroff pathway in Knoellia koreensis

Class: Carbohydrate metabolism. Proteins placed by automatic annotation (unreviewed entries).

Member: phosphogluconate dehydratase (EC 4.2.1.12). Genes: edd (HJG52_12315, A0A849HHA1)
  6-phospho-D-gluconate = 2-dehydro-3-deoxy-6-phospho-D-gluconate + H2O [RHEA:17277]
